# Cell cycle organisation > mitosis and meiosis > chromatin condensation > condensin I/II complex

Organism: Durio zibethinus
Source: MapMan bin assignment (PLAZA 5.0)

Cell cycle organisation > mitosis and meiosis > chromatin condensation > condensin I/II complex > component CAP-C/SMC4 (2):
- Duzib187G0629
- Duzib147G0767

Cell cycle organisation > mitosis and meiosis > chromatin condensation > condensin I/II complex > component CAP-E2/SMC2 (2):
- Duzib068G1251
- Duzib205G1343

Identifier: 13.3.1.1
Parent bin: Cell cycle organisation > mitosis and meiosis > chromatin condensation
Child terms with annotated genes: Cell cycle organisation > mitosis and meiosis > chromatin condensation > condensin I/II complex > component CAP-C/SMC4 (2); Cell cycle organisation > mitosis and meiosis > chromatin condensation > condensin I/II complex > component CAP-E2/SMC2 (2)
